Cell wall organisation > pectin > homogalacturonan > biosynthesis > GAUT1:GAUT7 galacturonosyltransferase heterodimer > component GAUT1
Lupinus albus, MapMan bin assignment (PLAZA 5.0)

Identifier: 21.3.1.1.1.1
Parent bin: Cell wall organisation > pectin > homogalacturonan > biosynthesis > GAUT1:GAUT7 galacturonosyltransferase heterodimer

Genes assigned to this bin (3):
- Lalb_Chr10g0097681
- Lalb_Chr17g0340091
- Lalb_Chr19g0127211
